Organism: Ardenticatena maritima. Proteins placed by automatic annotation (unreviewed entries).

Sub-pathway: FAD from FMN
Step 1 of 1: FAD synthase (EC 2.7.7.2); riboflavin kinase (EC 2.7.1.26). Genes: ribF (ARMA_1707, A0A0N0RFL0)
  FMN + ATP + H(+) = FAD + diphosphate [RHEA:17237]
  riboflavin + ATP = FMN + ADP + H(+) [RHEA:14357]

Pathway: FAD biosynthesis (cofactor biosynthesis) in Ardenticatena maritima.
